Organism: Kalanchoe marnieriana
Source: PlantRegMap (part 1 of 4)
Method: promoter scan with the factor's binding motif, no further support

Genes with the motif in their promoter (7021):
Kalax.0001s0005, Kalax.0001s0030, Kalax.0001s0042, Kalax.0001s0045, Kalax.0001s0053, Kalax.0001s0060, Kalax.0001s0074, Kalax.0001s0079, Kalax.0001s0101, Kalax.0001s0105, Kalax.0001s0106, Kalax.0001s0107, Kalax.0001s0113, Kalax.0001s0118, Kalax.0001s0126, Kalax.0001s0139, Kalax.0001s0147, Kalax.0001s0151, Kalax.0001s0156, Kalax.0001s0163, Kalax.0001s0165, Kalax.0001s0166, Kalax.0001s0186, Kalax.0001s0188, Kalax.0001s0198,
Kalax.0001s0201, Kalax.0001s0214, Kalax.0001s0224, Kalax.0001s0226, Kalax.0001s0232, Kalax.0001s0239, Kalax.0001s0259, Kalax.0001s0273, Kalax.0001s0278, Kalax.0002s0004, Kalax.0002s0005, Kalax.0002s0012, Kalax.0002s0021, Kalax.0002s0028, Kalax.0002s0037, Kalax.0002s0051, Kalax.0002s0055, Kalax.0002s0062, Kalax.0002s0065, Kalax.0002s0100, Kalax.0002s0103, Kalax.0002s0106, Kalax.0002s0109, Kalax.0002s0110, Kalax.0002s0111,
Kalax.0002s0112, Kalax.0002s0115, Kalax.0002s0119, Kalax.0002s0127, Kalax.0002s0140, Kalax.0002s0151, Kalax.0002s0155, Kalax.0002s0156, Kalax.0002s0157, Kalax.0002s0163, Kalax.0002s0169, Kalax.0002s0170, Kalax.0002s0172, Kalax.0002s0193, Kalax.0002s0195, Kalax.0002s0200, Kalax.0002s0215, Kalax.0002s0223, Kalax.0002s0233, Kalax.0002s0251, Kalax.0002s0257, Kalax.0002s0259, Kalax.0002s0263, Kalax.0002s0274, Kalax.0002s0290,
Kalax.0002s0291, Kalax.0002s0300, Kalax.0002s0302, Kalax.0002s0314, Kalax.0002s0315, Kalax.0002s0317, Kalax.0002s0323, Kalax.0002s0330, Kalax.0003s0005, Kalax.0003s0008, Kalax.0003s0010, Kalax.0003s0014, Kalax.0003s0025, Kalax.0003s0036, Kalax.0003s0045, Kalax.0003s0058, Kalax.0003s0061, Kalax.0003s0067, Kalax.0003s0092, Kalax.0003s0101, Kalax.0003s0104, Kalax.0003s0112, Kalax.0003s0113, Kalax.0003s0128, Kalax.0003s0130,
Kalax.0003s0131, Kalax.0003s0136, Kalax.0003s0144, Kalax.0003s0146, Kalax.0003s0147, Kalax.0003s0149, Kalax.0003s0151, Kalax.0003s0165, Kalax.0003s0175, Kalax.0003s0188, Kalax.0003s0200, Kalax.0003s0214, Kalax.0003s0219, Kalax.0003s0223, Kalax.0003s0231, Kalax.0003s0234, Kalax.0003s0253, Kalax.0003s0277, Kalax.0003s0279, Kalax.0003s0280, Kalax.0003s0284, Kalax.0003s0301, Kalax.0003s0307, Kalax.0003s0312, Kalax.0004s0033,
Kalax.0004s0035, Kalax.0004s0037, Kalax.0004s0050, Kalax.0004s0057, Kalax.0004s0066, Kalax.0004s0073, Kalax.0004s0081, Kalax.0004s0091, Kalax.0004s0092, Kalax.0004s0095, Kalax.0004s0096, Kalax.0004s0098, Kalax.0004s0103, Kalax.0004s0106, Kalax.0004s0117, Kalax.0004s0120, Kalax.0004s0122, Kalax.0004s0124, Kalax.0004s0147, Kalax.0004s0151, Kalax.0004s0153, Kalax.0004s0155, Kalax.0004s0164, Kalax.0004s0171, Kalax.0004s0177,
Kalax.0004s0189, Kalax.0004s0190, Kalax.0004s0197, Kalax.0004s0212, Kalax.0004s0214, Kalax.0004s0219, Kalax.0004s0248, Kalax.0004s0256, Kalax.0004s0266, Kalax.0004s0270, Kalax.0004s0297, Kalax.0004s0302, Kalax.0004s0305, Kalax.0004s0307, Kalax.0004s0308, Kalax.0004s0309, Kalax.0004s0319, Kalax.0004s0321, Kalax.0004s0327, Kalax.0004s0332, Kalax.0005s0002, Kalax.0005s0012, Kalax.0005s0020, Kalax.0005s0026, Kalax.0005s0028,
Kalax.0005s0030, Kalax.0005s0035, Kalax.0005s0037, Kalax.0005s0038, Kalax.0005s0045, Kalax.0005s0049, Kalax.0005s0050, Kalax.0005s0052, Kalax.0005s0053, Kalax.0005s0054, Kalax.0005s0055, Kalax.0005s0061, Kalax.0005s0064, Kalax.0005s0075, Kalax.0005s0087, Kalax.0005s0099, Kalax.0005s0100, Kalax.0005s0105, Kalax.0005s0115, Kalax.0005s0124, Kalax.0005s0127, Kalax.0005s0143, Kalax.0005s0154, Kalax.0005s0156, Kalax.0005s0162,
Kalax.0005s0166, Kalax.0005s0168, Kalax.0005s0174, Kalax.0005s0205, Kalax.0005s0216, Kalax.0005s0217, Kalax.0005s0235, Kalax.0005s0241, Kalax.0005s0249, Kalax.0005s0266, Kalax.0005s0268, Kalax.0005s0294, Kalax.0005s0303, Kalax.0005s0313, Kalax.0006s0001, Kalax.0006s0004, Kalax.0006s0009, Kalax.0006s0011, Kalax.0006s0012, Kalax.0006s0016, Kalax.0006s0018, Kalax.0006s0019, Kalax.0006s0036, Kalax.0006s0042, Kalax.0006s0043,
Kalax.0006s0045, Kalax.0006s0048, Kalax.0006s0050, Kalax.0006s0069, Kalax.0006s0070, Kalax.0006s0082, Kalax.0006s0083, Kalax.0006s0084, Kalax.0006s0087, Kalax.0006s0092, Kalax.0006s0093, Kalax.0006s0097, Kalax.0006s0098, Kalax.0006s0099, Kalax.0006s0100, Kalax.0006s0117, Kalax.0006s0138, Kalax.0006s0139, Kalax.0006s0146, Kalax.0006s0152, Kalax.0006s0158, Kalax.0006s0168, Kalax.0006s0185, Kalax.0006s0193, Kalax.0006s0197,
Kalax.0006s0198, Kalax.0006s0200, Kalax.0006s0215, Kalax.0006s0217, Kalax.0006s0222, Kalax.0006s0228, Kalax.0006s0234, Kalax.0006s0238, Kalax.0006s0245, Kalax.0006s0258, Kalax.0006s0260, Kalax.0006s0262, Kalax.0006s0264, Kalax.0007s0020, Kalax.0007s0030, Kalax.0007s0031, Kalax.0007s0033, Kalax.0007s0066, Kalax.0007s0079, Kalax.0007s0083, Kalax.0007s0088, Kalax.0007s0089, Kalax.0007s0100, Kalax.0007s0102, Kalax.0007s0116,
Kalax.0007s0117, Kalax.0007s0123, Kalax.0007s0126, Kalax.0007s0127, Kalax.0007s0130, Kalax.0007s0140, Kalax.0007s0147, Kalax.0007s0149, Kalax.0007s0174, Kalax.0007s0179, Kalax.0007s0184, Kalax.0007s0189, Kalax.0007s0191, Kalax.0007s0197, Kalax.0007s0203, Kalax.0007s0212, Kalax.0007s0224, Kalax.0008s0003, Kalax.0008s0004, Kalax.0008s0023, Kalax.0008s0026, Kalax.0008s0028, Kalax.0008s0035, Kalax.0008s0037, Kalax.0008s0040,
Kalax.0008s0049, Kalax.0008s0052, Kalax.0008s0059, Kalax.0008s0093, Kalax.0008s0098, Kalax.0008s0104, Kalax.0008s0105, Kalax.0008s0111, Kalax.0008s0112, Kalax.0008s0113, Kalax.0008s0114, Kalax.0008s0116, Kalax.0008s0121, Kalax.0008s0129, Kalax.0008s0130, Kalax.0008s0137, Kalax.0008s0145, Kalax.0008s0151, Kalax.0008s0152, Kalax.0008s0159, Kalax.0008s0162, Kalax.0008s0164, Kalax.0008s0167, Kalax.0008s0168, Kalax.0008s0171,
Kalax.0008s0200, Kalax.0008s0206, Kalax.0008s0207, Kalax.0008s0211, Kalax.0008s0212, Kalax.0008s0215, Kalax.0009s0008, Kalax.0009s0013, Kalax.0009s0026, Kalax.0009s0028, Kalax.0009s0052, Kalax.0009s0053, Kalax.0009s0074, Kalax.0009s0075, Kalax.0009s0077, Kalax.0009s0083, Kalax.0009s0086, Kalax.0009s0092, Kalax.0009s0096, Kalax.0009s0099, Kalax.0009s0100, Kalax.0009s0111, Kalax.0009s0112, Kalax.0009s0116, Kalax.0009s0144,
Kalax.0009s0163, Kalax.0009s0170, Kalax.0009s0171, Kalax.0009s0191, Kalax.0009s0199, Kalax.0009s0215, Kalax.0009s0225, Kalax.0009s0226, Kalax.0009s0233, Kalax.0009s0238, Kalax.0009s0253, Kalax.0009s0269, Kalax.0009s0275, Kalax.0010s0002, Kalax.0010s0025, Kalax.0010s0042, Kalax.0010s0046, Kalax.0010s0051, Kalax.0010s0053, Kalax.0010s0074, Kalax.0010s0075, Kalax.0010s0081, Kalax.0010s0082, Kalax.0010s0083, Kalax.0010s0084,
Kalax.0010s0085, Kalax.0010s0088, Kalax.0010s0089, Kalax.0010s0090, Kalax.0010s0103, Kalax.0010s0107, Kalax.0010s0109, Kalax.0010s0115, Kalax.0010s0116, Kalax.0010s0136, Kalax.0010s0140, Kalax.0010s0144, Kalax.0010s0168, Kalax.0010s0174, Kalax.0010s0175, Kalax.0010s0176, Kalax.0010s0181, Kalax.0010s0191, Kalax.0010s0193, Kalax.0010s0203, Kalax.0010s0204, Kalax.0010s0206, Kalax.0010s0208, Kalax.0010s0211, Kalax.0010s0222,
Kalax.0010s0226, Kalax.0010s0230, Kalax.0010s0239, Kalax.0010s0250, Kalax.0010s0251, Kalax.0010s0258, Kalax.0010s0259, Kalax.0010s0266, Kalax.0010s0270, Kalax.0010s0279, Kalax.0010s0282, Kalax.0010s0284, Kalax.0011s0001, Kalax.0011s0002, Kalax.0011s0011, Kalax.0011s0016, Kalax.0011s0018, Kalax.0011s0029, Kalax.0011s0040, Kalax.0011s0043, Kalax.0011s0049, Kalax.0011s0053, Kalax.0011s0055, Kalax.0011s0059, Kalax.0011s0085,
Kalax.0011s0092, Kalax.0011s0095, Kalax.0011s0120, Kalax.0011s0127, Kalax.0011s0128, Kalax.0011s0130, Kalax.0011s0131, Kalax.0011s0144, Kalax.0011s0148, Kalax.0011s0156, Kalax.0011s0164, Kalax.0011s0167, Kalax.0011s0168, Kalax.0011s0169, Kalax.0011s0178, Kalax.0011s0180, Kalax.0011s0188, Kalax.0011s0190, Kalax.0011s0200, Kalax.0011s0204, Kalax.0011s0207, Kalax.0011s0217, Kalax.0012s0007, Kalax.0012s0014, Kalax.0012s0015,
Kalax.0012s0016, Kalax.0012s0020, Kalax.0012s0021, Kalax.0012s0029, Kalax.0012s0042, Kalax.0012s0049, Kalax.0012s0050, Kalax.0012s0051, Kalax.0012s0066, Kalax.0012s0068, Kalax.0012s0079, Kalax.0012s0080, Kalax.0012s0082, Kalax.0012s0090, Kalax.0012s0093, Kalax.0012s0115, Kalax.0012s0118, Kalax.0012s0127, Kalax.0012s0130, Kalax.0012s0135, Kalax.0012s0141, Kalax.0012s0147, Kalax.0012s0152, Kalax.0012s0153, Kalax.0012s0154,
Kalax.0012s0160, Kalax.0012s0162, Kalax.0012s0171, Kalax.0012s0173, Kalax.0012s0182, Kalax.0012s0183, Kalax.0012s0185, Kalax.0012s0189, Kalax.0012s0194, Kalax.0012s0226, Kalax.0012s0241, Kalax.0012s0247, Kalax.0012s0250, Kalax.0012s0252, Kalax.0012s0260, Kalax.0013s0004, Kalax.0013s0005, Kalax.0013s0019, Kalax.0013s0035, Kalax.0013s0038, Kalax.0013s0059, Kalax.0013s0076, Kalax.0013s0077, Kalax.0013s0080, Kalax.0013s0082,
Kalax.0013s0111, Kalax.0013s0112, Kalax.0013s0129, Kalax.0013s0131, Kalax.0013s0135, Kalax.0013s0157, Kalax.0013s0158, Kalax.0013s0163, Kalax.0013s0172, Kalax.0013s0174, Kalax.0013s0201, Kalax.0013s0203, Kalax.0013s0204, Kalax.0013s0221, Kalax.0013s0223, Kalax.0013s0239, Kalax.0013s0241, Kalax.0013s0248, Kalax.0013s0254, Kalax.0013s0271, Kalax.0013s0275, Kalax.0014s0012, Kalax.0014s0014, Kalax.0014s0016, Kalax.0014s0022,
Kalax.0014s0030, Kalax.0014s0033, Kalax.0014s0036, Kalax.0014s0038, Kalax.0014s0041, Kalax.0014s0067, Kalax.0014s0079, Kalax.0014s0087, Kalax.0014s0091, Kalax.0014s0093, Kalax.0014s0106, Kalax.0014s0117, Kalax.0014s0119, Kalax.0014s0132, Kalax.0014s0138, Kalax.0014s0151, Kalax.0014s0152, Kalax.0014s0160, Kalax.0014s0165, Kalax.0014s0177, Kalax.0014s0178, Kalax.0014s0180, Kalax.0014s0184, Kalax.0014s0185, Kalax.0015s0007,
Kalax.0015s0010, Kalax.0015s0011, Kalax.0015s0014, Kalax.0015s0019, Kalax.0015s0027, Kalax.0015s0034, Kalax.0015s0036, Kalax.0015s0047, Kalax.0015s0049, Kalax.0015s0070, Kalax.0015s0096, Kalax.0015s0101, Kalax.0015s0103, Kalax.0015s0108, Kalax.0015s0109, Kalax.0015s0124, Kalax.0015s0125, Kalax.0015s0129, Kalax.0015s0133, Kalax.0015s0139, Kalax.0015s0141, Kalax.0015s0148, Kalax.0015s0150, Kalax.0015s0158, Kalax.0015s0163,
Kalax.0015s0170, Kalax.0015s0171, Kalax.0015s0174, Kalax.0015s0182, Kalax.0015s0184, Kalax.0015s0186, Kalax.0015s0187, Kalax.0015s0212, Kalax.0016s0014, Kalax.0016s0017, Kalax.0016s0021, Kalax.0016s0027, Kalax.0016s0032, Kalax.0016s0045, Kalax.0016s0049, Kalax.0016s0053, Kalax.0016s0057, Kalax.0016s0058, Kalax.0016s0066, Kalax.0016s0070, Kalax.0016s0071, Kalax.0016s0083, Kalax.0016s0084, Kalax.0016s0102, Kalax.0016s0104,
Kalax.0016s0106, Kalax.0016s0110, Kalax.0016s0124, Kalax.0016s0143, Kalax.0016s0145, Kalax.0016s0147, Kalax.0016s0154, Kalax.0016s0158, Kalax.0016s0222, Kalax.0016s0225, Kalax.0016s0237, Kalax.0016s0244, Kalax.0016s0246, Kalax.0016s0249, Kalax.0017s0007, Kalax.0017s0021, Kalax.0017s0022, Kalax.0017s0038, Kalax.0017s0050, Kalax.0017s0059, Kalax.0017s0064, Kalax.0017s0065, Kalax.0017s0078, Kalax.0017s0105, Kalax.0017s0119,
Kalax.0017s0124, Kalax.0017s0130, Kalax.0017s0140, Kalax.0017s0141, Kalax.0017s0159, Kalax.0017s0163, Kalax.0017s0170, Kalax.0017s0171, Kalax.0017s0175, Kalax.0017s0176, Kalax.0017s0181, Kalax.0017s0182, Kalax.0017s0185, Kalax.0017s0190, Kalax.0017s0195, Kalax.0017s0201, Kalax.0017s0213, Kalax.0017s0214, Kalax.0017s0224, Kalax.0017s0226, Kalax.0018s0019, Kalax.0018s0020, Kalax.0018s0025, Kalax.0018s0030, Kalax.0018s0031,
Kalax.0018s0040, Kalax.0018s0042, Kalax.0018s0044, Kalax.0018s0045, Kalax.0018s0055, Kalax.0018s0056, Kalax.0018s0060, Kalax.0018s0061, Kalax.0018s0067, Kalax.0018s0079, Kalax.0018s0080, Kalax.0018s0090, Kalax.0018s0115, Kalax.0018s0116, Kalax.0018s0119, Kalax.0018s0126, Kalax.0018s0128, Kalax.0018s0135, Kalax.0018s0136, Kalax.0018s0146, Kalax.0018s0150, Kalax.0018s0161, Kalax.0018s0175, Kalax.0018s0181, Kalax.0018s0184,
Kalax.0018s0185, Kalax.0018s0191, Kalax.0019s0004, Kalax.0019s0016, Kalax.0019s0017, Kalax.0019s0025, Kalax.0019s0048, Kalax.0019s0051, Kalax.0019s0053, Kalax.0019s0055, Kalax.0019s0068, Kalax.0019s0071, Kalax.0019s0084, Kalax.0019s0085, Kalax.0019s0087, Kalax.0019s0096, Kalax.0019s0098, Kalax.0019s0101, Kalax.0019s0102, Kalax.0019s0120, Kalax.0019s0121, Kalax.0019s0122, Kalax.0019s0130, Kalax.0019s0133, Kalax.0019s0142,
Kalax.0019s0148, Kalax.0019s0153, Kalax.0020s0013, Kalax.0020s0015, Kalax.0020s0030, Kalax.0020s0031, Kalax.0020s0036, Kalax.0020s0037, Kalax.0020s0041, Kalax.0020s0053, Kalax.0020s0058, Kalax.0020s0059, Kalax.0020s0065, Kalax.0020s0072, Kalax.0020s0082, Kalax.0020s0090, Kalax.0020s0095, Kalax.0020s0102, Kalax.0020s0106, Kalax.0020s0111, Kalax.0020s0116, Kalax.0020s0117, Kalax.0020s0141, Kalax.0020s0150, Kalax.0020s0154,
Kalax.0020s0175, Kalax.0020s0180, Kalax.0020s0202, Kalax.0020s0205, Kalax.0020s0210, Kalax.0021s0006, Kalax.0021s0007, Kalax.0021s0012, Kalax.0021s0015, Kalax.0021s0020, Kalax.0021s0021, Kalax.0021s0023, Kalax.0021s0024, Kalax.0021s0031, Kalax.0021s0035, Kalax.0021s0042, Kalax.0021s0046, Kalax.0021s0056, Kalax.0021s0059, Kalax.0021s0060, Kalax.0021s0061, Kalax.0021s0071, Kalax.0021s0076, Kalax.0021s0077, Kalax.0021s0081,
Kalax.0021s0087, Kalax.0021s0093, Kalax.0021s0094, Kalax.0021s0111, Kalax.0022s0001, Kalax.0022s0011, Kalax.0022s0014, Kalax.0022s0016, Kalax.0022s0021, Kalax.0022s0025, Kalax.0022s0027, Kalax.0022s0028, Kalax.0022s0029, Kalax.0022s0033, Kalax.0022s0039, Kalax.0022s0042, Kalax.0022s0056, Kalax.0022s0063, Kalax.0022s0072, Kalax.0022s0075, Kalax.0022s0103, Kalax.0022s0104, Kalax.0022s0109, Kalax.0022s0116, Kalax.0022s0119,
Kalax.0022s0133, Kalax.0022s0138, Kalax.0022s0150, Kalax.0022s0156, Kalax.0022s0161, Kalax.0022s0169, Kalax.0022s0173, Kalax.0022s0178, Kalax.0022s0182, Kalax.0022s0184, Kalax.0022s0185, Kalax.0022s0186, Kalax.0022s0187, Kalax.0022s0189, Kalax.0022s0192, Kalax.0022s0196, Kalax.0022s0198, Kalax.0022s0207, Kalax.0022s0211, Kalax.0023s0004, Kalax.0023s0005, Kalax.0023s0009, Kalax.0023s0024, Kalax.0023s0036, Kalax.0023s0037,
Kalax.0023s0040, Kalax.0023s0041, Kalax.0023s0046, Kalax.0023s0064, Kalax.0023s0065, Kalax.0023s0078, Kalax.0023s0080, Kalax.0023s0103, Kalax.0023s0137, Kalax.0023s0138, Kalax.0023s0163, Kalax.0023s0172, Kalax.0024s0007, Kalax.0024s0022, Kalax.0024s0023, Kalax.0024s0026, Kalax.0024s0027, Kalax.0024s0036, Kalax.0024s0037, Kalax.0024s0039, Kalax.0024s0058, Kalax.0024s0070, Kalax.0024s0080, Kalax.0024s0087, Kalax.0024s0102,
Kalax.0024s0106, Kalax.0024s0110, Kalax.0024s0115, Kalax.0024s0119, Kalax.0024s0128, Kalax.0024s0156, Kalax.0024s0169, Kalax.0024s0171, Kalax.0024s0177, Kalax.0024s0179, Kalax.0024s0189, Kalax.0025s0001, Kalax.0025s0005, Kalax.0025s0006, Kalax.0025s0012, Kalax.0025s0018, Kalax.0025s0025, Kalax.0025s0026, Kalax.0025s0030, Kalax.0025s0033, Kalax.0025s0043, Kalax.0025s0049, Kalax.0025s0054, Kalax.0025s0055, Kalax.0025s0058,
Kalax.0025s0067, Kalax.0025s0093, Kalax.0025s0095, Kalax.0025s0107, Kalax.0025s0110, Kalax.0025s0119, Kalax.0025s0132, Kalax.0025s0142, Kalax.0026s0009, Kalax.0026s0010, Kalax.0026s0015, Kalax.0026s0019, Kalax.0026s0023, Kalax.0026s0028, Kalax.0026s0035, Kalax.0026s0047, Kalax.0026s0049, Kalax.0026s0052, Kalax.0026s0054, Kalax.0026s0067, Kalax.0026s0069, Kalax.0026s0071, Kalax.0026s0078, Kalax.0026s0079, Kalax.0026s0094,
Kalax.0026s0095, Kalax.0026s0100, Kalax.0026s0101, Kalax.0026s0105, Kalax.0026s0129, Kalax.0026s0136, Kalax.0026s0140, Kalax.0026s0146, Kalax.0026s0148, Kalax.0026s0166, Kalax.0026s0176, Kalax.0026s0182, Kalax.0026s0194, Kalax.0026s0199, Kalax.0026s0200, Kalax.0026s0202, Kalax.0027s0017, Kalax.0027s0027, Kalax.0027s0042, Kalax.0027s0043, Kalax.0027s0044, Kalax.0027s0051, Kalax.0027s0055, Kalax.0027s0068, Kalax.0027s0073,
Kalax.0027s0086, Kalax.0027s0087, Kalax.0027s0092, Kalax.0027s0100, Kalax.0027s0101, Kalax.0027s0111, Kalax.0027s0113, Kalax.0027s0122, Kalax.0027s0123, Kalax.0027s0136, Kalax.0027s0142, Kalax.0027s0146, Kalax.0027s0150, Kalax.0027s0155, Kalax.0028s0016, Kalax.0028s0030, Kalax.0028s0033, Kalax.0028s0042, Kalax.0028s0061, Kalax.0028s0067, Kalax.0028s0073, Kalax.0028s0086, Kalax.0028s0098, Kalax.0028s0122, Kalax.0028s0125,
Kalax.0028s0133, Kalax.0028s0154, Kalax.0028s0155, Kalax.0028s0184, Kalax.0028s0194, Kalax.0028s0197, Kalax.0029s0004, Kalax.0029s0008, Kalax.0029s0009, Kalax.0029s0020, Kalax.0029s0026, Kalax.0029s0037, Kalax.0029s0042, Kalax.0029s0043, Kalax.0029s0044, Kalax.0029s0051, Kalax.0029s0056, Kalax.0029s0057, Kalax.0029s0068, Kalax.0029s0076, Kalax.0029s0079, Kalax.0029s0082, Kalax.0029s0088, Kalax.0029s0091, Kalax.0029s0098,
Kalax.0029s0102, Kalax.0029s0103, Kalax.0029s0105, Kalax.0029s0108, Kalax.0029s0111, Kalax.0029s0116, Kalax.0029s0118, Kalax.0029s0124, Kalax.0029s0139, Kalax.0029s0142, Kalax.0029s0143, Kalax.0029s0148, Kalax.0029s0150, Kalax.0029s0151, Kalax.0029s0152, Kalax.0030s0007, Kalax.0030s0008, Kalax.0030s0027, Kalax.0030s0031, Kalax.0030s0040, Kalax.0030s0061, Kalax.0030s0067, Kalax.0030s0088, Kalax.0030s0091, Kalax.0030s0095,
Kalax.0030s0112, Kalax.0030s0119, Kalax.0030s0124, Kalax.0030s0125, Kalax.0031s0005, Kalax.0031s0009, Kalax.0031s0010, Kalax.0031s0011, Kalax.0031s0012, Kalax.0031s0018, Kalax.0031s0031, Kalax.0031s0032, Kalax.0031s0045, Kalax.0031s0050, Kalax.0031s0056, Kalax.0031s0059, Kalax.0031s0073, Kalax.0031s0075, Kalax.0031s0081, Kalax.0031s0083, Kalax.0031s0084, Kalax.0031s0097, Kalax.0031s0104, Kalax.0031s0109, Kalax.0031s0112,
Kalax.0031s0114, Kalax.0031s0128, Kalax.0031s0139, Kalax.0032s0001, Kalax.0032s0007, Kalax.0032s0018, Kalax.0032s0032, Kalax.0032s0036, Kalax.0032s0048, Kalax.0032s0049, Kalax.0032s0055, Kalax.0032s0059, Kalax.0032s0060, Kalax.0032s0068, Kalax.0032s0072, Kalax.0032s0096, Kalax.0032s0103, Kalax.0032s0119, Kalax.0032s0130, Kalax.0032s0133, Kalax.0032s0138, Kalax.0032s0143, Kalax.0032s0150, Kalax.0032s0153, Kalax.0033s0001,
Kalax.0033s0013, Kalax.0033s0021, Kalax.0033s0024, Kalax.0033s0026, Kalax.0033s0027, Kalax.0033s0028, Kalax.0033s0038, Kalax.0033s0040, Kalax.0033s0048, Kalax.0033s0057, Kalax.0033s0066, Kalax.0033s0068, Kalax.0033s0075, Kalax.0033s0079, Kalax.0033s0083, Kalax.0033s0094, Kalax.0033s0100, Kalax.0033s0111, Kalax.0033s0114, Kalax.0033s0115, Kalax.0033s0124, Kalax.0033s0133, Kalax.0033s0137, Kalax.0034s0005, Kalax.0034s0012,
Kalax.0034s0013, Kalax.0034s0016, Kalax.0034s0030, Kalax.0034s0041, Kalax.0034s0050, Kalax.0034s0058, Kalax.0034s0061, Kalax.0034s0062, Kalax.0034s0067, Kalax.0034s0074, Kalax.0034s0076, Kalax.0034s0082, Kalax.0034s0095, Kalax.0034s0105, Kalax.0034s0110, Kalax.0034s0119, Kalax.0034s0134, Kalax.0034s0135, Kalax.0034s0139, Kalax.0034s0141, Kalax.0034s0142, Kalax.0034s0144, Kalax.0034s0185, Kalax.0034s0186, Kalax.0034s0190,
Kalax.0035s0003, Kalax.0035s0012, Kalax.0035s0013, Kalax.0035s0018, Kalax.0035s0019, Kalax.0035s0026, Kalax.0035s0029, Kalax.0035s0030, Kalax.0035s0037, Kalax.0035s0048, Kalax.0035s0049, Kalax.0035s0053, Kalax.0035s0061, Kalax.0035s0077, Kalax.0035s0079, Kalax.0035s0088, Kalax.0035s0094, Kalax.0035s0100, Kalax.0035s0101, Kalax.0035s0113, Kalax.0035s0120, Kalax.0035s0121, Kalax.0035s0135, Kalax.0036s0002, Kalax.0036s0004,
Kalax.0036s0011, Kalax.0036s0014, Kalax.0036s0016, Kalax.0036s0017, Kalax.0036s0018, Kalax.0036s0019, Kalax.0036s0022, Kalax.0036s0025, Kalax.0036s0027, Kalax.0036s0035, Kalax.0036s0036, Kalax.0036s0037, Kalax.0036s0038, Kalax.0036s0045, Kalax.0036s0046, Kalax.0036s0050, Kalax.0036s0052, Kalax.0036s0054, Kalax.0036s0056, Kalax.0036s0072, Kalax.0036s0074, Kalax.0036s0076, Kalax.0036s0084, Kalax.0036s0086, Kalax.0036s0087,
Kalax.0036s0103, Kalax.0036s0106, Kalax.0036s0115, Kalax.0036s0116, Kalax.0036s0120, Kalax.0036s0129, Kalax.0036s0135, Kalax.0036s0140, Kalax.0036s0153, Kalax.0036s0155, Kalax.0036s0157, Kalax.0036s0164, Kalax.0037s0018, Kalax.0037s0030, Kalax.0037s0037, Kalax.0037s0042, Kalax.0037s0047, Kalax.0037s0049, Kalax.0037s0061, Kalax.0037s0063, Kalax.0037s0064, Kalax.0037s0065, Kalax.0037s0069, Kalax.0037s0072, Kalax.0037s0074,
Kalax.0037s0087, Kalax.0037s0097, Kalax.0037s0101, Kalax.0037s0115, Kalax.0037s0118, Kalax.0037s0120, Kalax.0037s0123, Kalax.0037s0126, Kalax.0037s0153, Kalax.0038s0012, Kalax.0038s0013, Kalax.0038s0025, Kalax.0038s0036, Kalax.0038s0039, Kalax.0038s0040, Kalax.0038s0054, Kalax.0038s0055, Kalax.0038s0056, Kalax.0038s0062, Kalax.0038s0066, Kalax.0038s0071, Kalax.0038s0085, Kalax.0038s0089, Kalax.0038s0094, Kalax.0038s0109,
Kalax.0038s0128, Kalax.0038s0171, Kalax.0039s0008, Kalax.0039s0011, Kalax.0039s0021, Kalax.0039s0029, Kalax.0039s0052, Kalax.0039s0080, Kalax.0039s0092, Kalax.0039s0095, Kalax.0039s0097, Kalax.0039s0099, Kalax.0039s0104, Kalax.0039s0105, Kalax.0039s0110, Kalax.0039s0120, Kalax.0039s0122, Kalax.0039s0143, Kalax.0039s0149, Kalax.0039s0153, Kalax.0039s0169, Kalax.0039s0175, Kalax.0039s0177, Kalax.0039s0179, Kalax.0039s0185,
Kalax.0040s0003, Kalax.0040s0008, Kalax.0040s0010, Kalax.0040s0015, Kalax.0040s0018, Kalax.0040s0022, Kalax.0040s0027, Kalax.0040s0035, Kalax.0040s0037, Kalax.0040s0043, Kalax.0040s0045, Kalax.0040s0055, Kalax.0040s0061, Kalax.0040s0067, Kalax.0040s0068, Kalax.0040s0073, Kalax.0040s0088, Kalax.0040s0096, Kalax.0040s0105, Kalax.0040s0113, Kalax.0040s0114, Kalax.0040s0123, Kalax.0041s0007, Kalax.0041s0011, Kalax.0041s0012,
Kalax.0041s0013, Kalax.0041s0020, Kalax.0041s0022, Kalax.0041s0023, Kalax.0041s0024, Kalax.0041s0037, Kalax.0041s0048, Kalax.0041s0054, Kalax.0041s0055, Kalax.0041s0063, Kalax.0041s0070, Kalax.0041s0078, Kalax.0041s0079, Kalax.0041s0080, Kalax.0041s0099, Kalax.0041s0100, Kalax.0041s0108, Kalax.0041s0109, Kalax.0041s0115, Kalax.0041s0131, Kalax.0041s0133, Kalax.0041s0134, Kalax.0041s0138, Kalax.0042s0002, Kalax.0042s0009,
Kalax.0042s0010, Kalax.0042s0011, Kalax.0042s0014, Kalax.0042s0015, Kalax.0042s0020, Kalax.0042s0027, Kalax.0042s0029, Kalax.0042s0037, Kalax.0042s0051, Kalax.0042s0052, Kalax.0042s0053, Kalax.0042s0059, Kalax.0042s0062, Kalax.0042s0070, Kalax.0042s0074, Kalax.0042s0075, Kalax.0042s0077, Kalax.0042s0080, Kalax.0042s0085, Kalax.0042s0087, Kalax.0042s0090, Kalax.0042s0091, Kalax.0042s0093, Kalax.0042s0100, Kalax.0042s0109,
Kalax.0042s0111, Kalax.0042s0134, Kalax.0042s0140, Kalax.0042s0151, Kalax.0042s0158, Kalax.0042s0161, Kalax.0043s0001, Kalax.0043s0013, Kalax.0043s0030, Kalax.0043s0033, Kalax.0043s0040, Kalax.0043s0044, Kalax.0043s0051, Kalax.0043s0056, Kalax.0043s0064, Kalax.0043s0065, Kalax.0043s0069, Kalax.0043s0082, Kalax.0043s0087, Kalax.0043s0093, Kalax.0043s0097, Kalax.0043s0101, Kalax.0043s0106, Kalax.0043s0107, Kalax.0043s0115,
Kalax.0043s0131, Kalax.0044s0021, Kalax.0044s0031, Kalax.0044s0039, Kalax.0044s0040, Kalax.0044s0045, Kalax.0044s0054, Kalax.0044s0065, Kalax.0044s0068, Kalax.0044s0071, Kalax.0044s0080, Kalax.0044s0081, Kalax.0044s0090, Kalax.0044s0098, Kalax.0044s0105, Kalax.0044s0109, Kalax.0044s0110, Kalax.0044s0118, Kalax.0044s0123, Kalax.0044s0124, Kalax.0044s0128, Kalax.0044s0133, Kalax.0044s0135, Kalax.0044s0138, Kalax.0044s0143,
Kalax.0044s0145, Kalax.0044s0158, Kalax.0044s0159, Kalax.0045s0009, Kalax.0045s0019, Kalax.0045s0021, Kalax.0045s0028, Kalax.0045s0034, Kalax.0045s0039, Kalax.0045s0044, Kalax.0045s0046, Kalax.0045s0055, Kalax.0045s0063, Kalax.0045s0066, Kalax.0045s0071, Kalax.0045s0073, Kalax.0045s0074, Kalax.0045s0080, Kalax.0045s0084, Kalax.0045s0095, Kalax.0045s0096, Kalax.0045s0115, Kalax.0045s0116, Kalax.0045s0144, Kalax.0045s0154,
Kalax.0046s0002, Kalax.0046s0015, Kalax.0046s0017, Kalax.0046s0023, Kalax.0046s0033, Kalax.0046s0035, Kalax.0046s0041, Kalax.0046s0045, Kalax.0046s0053, Kalax.0046s0054, Kalax.0046s0066, Kalax.0046s0068, Kalax.0046s0071, Kalax.0046s0090, Kalax.0046s0095, Kalax.0046s0101, Kalax.0046s0105, Kalax.0046s0108, Kalax.0046s0112, Kalax.0047s0011, Kalax.0047s0012, Kalax.0047s0024, Kalax.0047s0028, Kalax.0047s0034, Kalax.0047s0043,
Kalax.0047s0065, Kalax.0047s0077, Kalax.0047s0085, Kalax.0047s0089, Kalax.0047s0092, Kalax.0047s0095, Kalax.0047s0111, Kalax.0047s0113, Kalax.0047s0114, Kalax.0047s0123, Kalax.0048s0013, Kalax.0048s0018, Kalax.0048s0024, Kalax.0048s0038, Kalax.0048s0042, Kalax.0048s0045, Kalax.0048s0054, Kalax.0048s0063, Kalax.0048s0070, Kalax.0048s0082, Kalax.0048s0090, Kalax.0048s0104, Kalax.0048s0110, Kalax.0048s0112, Kalax.0049s0014,
Kalax.0049s0019, Kalax.0049s0042, Kalax.0049s0049, Kalax.0049s0051, Kalax.0049s0072, Kalax.0049s0079, Kalax.0049s0083, Kalax.0049s0084, Kalax.0049s0086, Kalax.0049s0087, Kalax.0049s0095, Kalax.0049s0096, Kalax.0049s0098, Kalax.0049s0102, Kalax.0049s0104, Kalax.0049s0105, Kalax.0049s0128, Kalax.0049s0129, Kalax.0049s0135, Kalax.0049s0136, Kalax.0049s0147, Kalax.0050s0001, Kalax.0050s0007, Kalax.0050s0013, Kalax.0050s0022,
Kalax.0050s0040, Kalax.0050s0057, Kalax.0050s0068, Kalax.0050s0078, Kalax.0050s0091, Kalax.0050s0092, Kalax.0050s0094, Kalax.0050s0099, Kalax.0050s0105, Kalax.0050s0107, Kalax.0050s0108, Kalax.0051s0013, Kalax.0051s0016, Kalax.0051s0028, Kalax.0051s0049, Kalax.0051s0070, Kalax.0051s0082, Kalax.0051s0083, Kalax.0051s0087, Kalax.0051s0089, Kalax.0051s0106, Kalax.0052s0005, Kalax.0052s0007, Kalax.0052s0011, Kalax.0052s0018,
Kalax.0052s0031, Kalax.0052s0032, Kalax.0052s0038, Kalax.0052s0049, Kalax.0052s0053, Kalax.0052s0060, Kalax.0052s0067, Kalax.0052s0068, Kalax.0052s0082, Kalax.0052s0087, Kalax.0052s0089, Kalax.0052s0091, Kalax.0052s0092, Kalax.0052s0114, Kalax.0052s0117, Kalax.0052s0127, Kalax.0052s0129, Kalax.0053s0003, Kalax.0053s0026, Kalax.0053s0033, Kalax.0053s0036, Kalax.0053s0059, Kalax.0053s0067, Kalax.0053s0072, Kalax.0053s0083,
Kalax.0053s0097, Kalax.0053s0099, Kalax.0053s0110, Kalax.0053s0116, Kalax.0053s0119, Kalax.0053s0132, Kalax.0053s0141, Kalax.0054s0004, Kalax.0054s0008, Kalax.0054s0011, Kalax.0054s0016, Kalax.0054s0017, Kalax.0054s0018, Kalax.0054s0027, Kalax.0054s0049, Kalax.0054s0053, Kalax.0054s0054, Kalax.0054s0059, Kalax.0054s0065, Kalax.0054s0068, Kalax.0054s0077, Kalax.0054s0100, Kalax.0054s0101, Kalax.0054s0108, Kalax.0054s0109,
Kalax.0054s0110, Kalax.0054s0111, Kalax.0054s0115, Kalax.0054s0136, Kalax.0055s0002, Kalax.0055s0026, Kalax.0055s0031, Kalax.0055s0043, Kalax.0055s0046, Kalax.0055s0049, Kalax.0055s0054, Kalax.0055s0056, Kalax.0055s0059, Kalax.0055s0083, Kalax.0055s0085, Kalax.0055s0086, Kalax.0055s0089, Kalax.0055s0107, Kalax.0055s0116, Kalax.0055s0120, Kalax.0055s0139, Kalax.0056s0028, Kalax.0056s0043, Kalax.0056s0051, Kalax.0056s0053,
Kalax.0056s0057, Kalax.0056s0062, Kalax.0056s0068, Kalax.0056s0073, Kalax.0056s0092, Kalax.0056s0093, Kalax.0056s0094, Kalax.0056s0098, Kalax.0056s0099, Kalax.0056s0100, Kalax.0056s0102, Kalax.0056s0105, Kalax.0056s0108, Kalax.0056s0110, Kalax.0056s0117, Kalax.0056s0120, Kalax.0056s0132, Kalax.0056s0148, Kalax.0056s0151, Kalax.0056s0156, Kalax.0057s0004, Kalax.0057s0010, Kalax.0057s0034, Kalax.0057s0038, Kalax.0057s0046,
Kalax.0057s0052, Kalax.0057s0062, Kalax.0057s0070, Kalax.0057s0087, Kalax.0057s0088, Kalax.0057s0096, Kalax.0057s0124, Kalax.0057s0127, Kalax.0057s0130, Kalax.0057s0137, Kalax.0057s0138, Kalax.0057s0139, Kalax.0057s0148, Kalax.0057s0153, Kalax.0058s0027, Kalax.0058s0033, Kalax.0058s0036, Kalax.0058s0038, Kalax.0058s0050, Kalax.0058s0053, Kalax.0058s0054, Kalax.0058s0058, Kalax.0058s0061, Kalax.0058s0068, Kalax.0058s0070,
Kalax.0058s0071, Kalax.0058s0081, Kalax.0058s0092, Kalax.0058s0093, Kalax.0058s0095, Kalax.0058s0096, Kalax.0058s0098, Kalax.0058s0100, Kalax.0058s0112, Kalax.0058s0124, Kalax.0059s0009, Kalax.0059s0017, Kalax.0059s0026, Kalax.0059s0043, Kalax.0059s0051, Kalax.0059s0053, Kalax.0059s0081, Kalax.0059s0082, Kalax.0059s0083, Kalax.0060s0009, Kalax.0060s0037, Kalax.0060s0090, Kalax.0060s0098, Kalax.0060s0102, Kalax.0060s0105,
Kalax.0060s0110, Kalax.0060s0115, Kalax.0060s0121, Kalax.0060s0126, Kalax.0060s0135, Kalax.0060s0138, Kalax.0060s0145, Kalax.0061s0003, Kalax.0061s0004, Kalax.0061s0011, Kalax.0061s0023, Kalax.0061s0033, Kalax.0061s0076, Kalax.0061s0078, Kalax.0061s0085, Kalax.0061s0089, Kalax.0061s0096, Kalax.0061s0101, Kalax.0061s0116, Kalax.0061s0128, Kalax.0061s0132, Kalax.0061s0137, Kalax.0061s0148, Kalax.0062s0002, Kalax.0062s0006,
Kalax.0062s0013, Kalax.0062s0019, Kalax.0062s0023, Kalax.0062s0028, Kalax.0062s0034, Kalax.0062s0043, Kalax.0062s0066, Kalax.0062s0067, Kalax.0062s0077, Kalax.0062s0086, Kalax.0062s0107, Kalax.0063s0017, Kalax.0063s0018, Kalax.0063s0034, Kalax.0063s0044, Kalax.0063s0045, Kalax.0063s0054, Kalax.0063s0058, Kalax.0063s0067, Kalax.0063s0074, Kalax.0063s0081, Kalax.0063s0123, Kalax.0063s0129, Kalax.0063s0134, Kalax.0063s0137,
Kalax.0063s0139, Kalax.0064s0013, Kalax.0064s0020, Kalax.0064s0025, Kalax.0064s0048, Kalax.0064s0055, Kalax.0064s0066, Kalax.0064s0069, Kalax.0064s0071, Kalax.0064s0077, Kalax.0064s0080, Kalax.0064s0083, Kalax.0064s0085, Kalax.0064s0092, Kalax.0064s0093, Kalax.0064s0107, Kalax.0064s0108, Kalax.0064s0110, Kalax.0064s0120, Kalax.0064s0122, Kalax.0064s0123, Kalax.0065s0005, Kalax.0065s0017, Kalax.0065s0022, Kalax.0065s0029,
Kalax.0065s0030, Kalax.0065s0032, Kalax.0065s0045, Kalax.0065s0050, Kalax.0065s0051, Kalax.0065s0053, Kalax.0065s0054, Kalax.0065s0058, Kalax.0065s0062, Kalax.0065s0071, Kalax.0065s0077, Kalax.0065s0078, Kalax.0065s0086, Kalax.0065s0101, Kalax.0065s0107, Kalax.0065s0111, Kalax.0065s0114, Kalax.0066s0008, Kalax.0066s0013, Kalax.0066s0014, Kalax.0066s0016, Kalax.0066s0034, Kalax.0066s0035, Kalax.0066s0038, Kalax.0066s0050,
Kalax.0066s0060, Kalax.0066s0086, Kalax.0067s0040, Kalax.0067s0041, Kalax.0067s0055, Kalax.0067s0061, Kalax.0067s0076, Kalax.0067s0081, Kalax.0067s0094, Kalax.0067s0112, Kalax.0067s0113, Kalax.0067s0119, Kalax.0067s0121, Kalax.0067s0122, Kalax.0068s0004, Kalax.0068s0015, Kalax.0068s0029, Kalax.0068s0035, Kalax.0068s0055, Kalax.0068s0057, Kalax.0068s0060, Kalax.0068s0062, Kalax.0068s0068, Kalax.0068s0069, Kalax.0068s0090,
Kalax.0068s0091, Kalax.0068s0103, Kalax.0068s0106, Kalax.0068s0107, Kalax.0069s0004, Kalax.0069s0005, Kalax.0069s0006, Kalax.0069s0007, Kalax.0069s0012, Kalax.0069s0025, Kalax.0069s0031, Kalax.0069s0033, Kalax.0069s0034, Kalax.0069s0036, Kalax.0069s0045, Kalax.0069s0046, Kalax.0069s0048, Kalax.0069s0055, Kalax.0069s0059, Kalax.0069s0065, Kalax.0069s0075, Kalax.0069s0079, Kalax.0069s0082, Kalax.0069s0102, Kalax.0069s0106,
Kalax.0070s0005, Kalax.0070s0014, Kalax.0070s0023, Kalax.0070s0029, Kalax.0070s0032, Kalax.0070s0051, Kalax.0070s0057, Kalax.0070s0059, Kalax.0070s0060, Kalax.0070s0071, Kalax.0070s0072, Kalax.0070s0078, Kalax.0070s0088, Kalax.0070s0089, Kalax.0071s0001, Kalax.0071s0004, Kalax.0071s0005, Kalax.0071s0015, Kalax.0071s0016, Kalax.0071s0036, Kalax.0071s0037, Kalax.0071s0045, Kalax.0071s0049, Kalax.0071s0064, Kalax.0072s0004

Regulon: Kalax.0234s0049 targets
